A KEGG organism pathway
Organism: Leptopilina heterotoma (Eukaryotes > Animals > Insects > Hymenoptera)
Derived from the reference map by orthology, which does not show that the pathway is active here.
Only part of this genome's gene assignments is listed here.

## Interactions and regulation (reference wiring, genes placed by orthology)
  Key: -> activation, -| inhibition, => induced expression, =| repressed expression, --- binding, -+- dissociation, ..> indirect effect, -/- lost interaction, ... state change.
  ds --- ft
  ft -| dachs (indirect effect)
  dachs -| wts
  wts -| yki (phosphorylation)
  ed --- ed
  ed --- Arp1 group (Arp1, 122498620 [ACTB_G1], 122498621 [ACTB_G1], 122498622 [ACTB_G1])
  Arp1 group -| wts (indirect effect)
  122512201 [CSNK1E] -> ft (phosphorylation)
  lft -> ft
  l(2)gl -| aPKC
  aPKC -> Rassf (indirect effect)
  Rassf -| hpo
  hpo -> wts; mats (phosphorylation)
  app -> dachs (indirect effect)
  bsk -| wts (indirect effect)
  Mer --- kibra
  Mer -> 122504729 [SAV1]
  kibra -> 122504729 [SAV1]
  the complex of yki + scalloped => CycE; kibra; crb; wg
  crb --- crb
  jub -| 122504729 [SAV1]; wts
  l(2)gl -| yki (indirect effect)

## Genes
  wg (122501575): wingless-type MMTV integration site family, member 1 [K03209]
  Pp2A-29B (122498601): serine/threonine-protein phosphatase 2A regulatory subunit A [K03456]
  tws (122502875): serine/threonine-protein phosphatase 2A regulatory subunit B [K04354]
  mts (122507018): serine\/threonine-protein phosphatase 2A catalytic subunit alpha isoform [K04382; EC 3.1.3.16]
  hpo (122502230): serine/threonine-protein kinase 3 isoform X1 [K04412]
  bsk (122499323): stress-activated protein kinase JNK isoform X1 [K04440; EC 2.7.11.24]
  Mad (122506556): mothers against decapentaplegic homolog 1 [K04676]
  122498620: actin, muscle-like [K05692]
  122498621: actin, clone 205-like [K05692]
  122498622: actin, muscle [K05692]
  Arp1 (122507142): actin-5C [K05692]
  aPKC (122501942): atypical protein kinase C isoform X1 [K06069; EC 2.7.11.13]
  122501155: MAGUK p55 subfamily member 5 [K06091]
  par-6 (122507549): partitioning defective protein 6 [K06093]
  l(2)gl (122512200): lethal(2) giant larvae protein [K06094]
  CycE (122501393): G1/S-specific cyclin-E1 [K06626]
  14-3-3epsilon (122511338): 14-3-3 protein epsilon isoform X1 [K06630]
  mats (122502091): MOB kinase activator 1 [K06685]
  wts (122498652): serine/threonine-protein kinase Warts-like [K08791; EC 2.7.11.1]
  122512201: casein kinase I homolog 3-like isoform X1 [K08960; EC 2.7.11.1]
  scalloped (122511834): transcriptional enhancer factor [K09448]
  Rassf (122506493): Ras association domain-containing protein 2/4 [K09851]
  dlg1 (122510014): disks large protein 1 [K12076]
  14-3-3zeta (122508239): 14-3-3 protein zeta isoform X1 [K16197]
  ds (122498687): protein dachsous [K16507]
  ft (122511166): cadherin-related tumor suppressor isoform X1 [K16669]
  hth (122505928): homeobox protein homothorax [K16672]
  lft (122510301): LIX1-like protein [K16673]
  app (122504856): palmitoyltransferase ZDHHC18 [K16675; EC 2.3.1.225]
  Zyx (122511451): lipoma-prefererred partner [K16676]
  dachs (122504526): dachs [K16677]
  ed (122509112): echinoid [K16680]
  crb (122503334): protein crumbs [K16681]
  jub (122501679): LIM domain-containing protein [K16682]
  Mer (122504466): merlin [K16684]
  kibra (122505068): protein KIBRA [K16685]
  122504729: scaffold protein salvador [K16686]
  yki (122502222): transcriptional coactivator YAP1 [K16687]
  Dlg5 (122508087): discs large protein 5 [K24050]

This pathway is Hippo signaling pathway - fly - Leptopilina heterotoma.
KEGG pathway lht04391
Class: Environmental Information Processing > Signal transduction
